Triacylglycerol biosynthesis in Micromonas pusilla CCMP1545

Class: Glycerolipid metabolism. Proteins placed by automatic annotation (unreviewed entries).

Member: diacylglycerol O-acyltransferase (EC 2.3.1.20); long-chain-alcohol O-fatty-acyltransferase (EC 2.3.1.75). Genes: MICPUCDRAFT_58917 (C1MUS4)
  an acyl-CoA + a 1,2-diacyl-sn-glycerol = a triacyl-sn-glycerol + CoA [RHEA:10868]
  a long chain fatty alcohol + a fatty acyl-CoA = a long-chain alcohol wax ester + CoA [RHEA:38443]
